One subsystem of EMBL GEMs Agromyces italicus DSM 16388, a genome-scale metabolic model of Agromyces italicus DSM 16388: 4 reactions and 3 genes.
The model file names no subsystems; reactions are grouped by the subsystem or pathway that their identifiers have in BiGG, VMH, KEGG or MetaCyc, so a group may be only a fragment of its pathway.

1. Glycine C acetyltransferase  irreversible, EC 2.3.1.37
   L-2-Amino-3-oxobutanoate + CoA -> Acetyl-CoA + Glycine  (cytosol)
   Genes: WP_022889190.1

2. HSDx, EC 1.1.1.3
   L-Homoserine + NAD+ <-> L-Aspartate 4-semialdehyde + H+ + NADH  (cytosol)
   Genes: WP_022888411.1

3. L-allo-Threonine Aldolase, EC 4.1.2.5
   L-Allo-threonine -> Acetaldehyde + Glycine  (cytosol)
   Genes: WP_084620417.1

4. Threonine aldolase, EC 4.1.2.5
   L-Threonine -> Acetaldehyde + Glycine  (cytosol)
   Genes: WP_084620417.1

Subsystem: Glycine, serine, alanine, and threonine metabolism